# Purine metabolism - Geospiza fortis (medium ground-finch)
KEGG pathway gfr00230
Organism: Geospiza fortis (medium ground-finch) (Eukaryotes > Animals > Birds > Passeriformes)
Projected from a reference pathway through KEGG orthologs, so not all of it need apply to this organism.
Class: Metabolism > Nucleotide metabolism

## Adenine ribonucleotide degradation, AMP => Urate (module M00958, complete in this genome)
Step 1: AMP => IMP. AMP + H2O <=> IMP + Ammonia (R00181, EC 3.5.4.6). Catalysed by AMP deaminase: AMPD2 (102038635), AMPD1 (102039789), AMPD3 (102045151).
Step 2: IMP => Inosine. IMP + H2O <=> Inosine + Orthophosphate (R01126, EC 3.1.3.5). Catalysed by 5'-nucleotidase: 102032932, NT5C (102033167), NT5M (102034297), NT5C2 (102037524), NT5DC4 (102041420), NT5C1A (102043086); 5'-nucleotidase: NT5E (102045628).
Step 3: From the substrate of step 1: AMP => Adenosine. AMP + H2O <=> Adenosine + Orthophosphate (R00183, EC 3.1.3.5). Catalysed by 5'-nucleotidase: 102032932, NT5C, NT5M, NT5C2, NT5DC4, NT5C1A; 5'-nucleotidase: NT5E.
Step 4: Adenosine => Inosine. Adenosine + H2O <=> Inosine + Ammonia (R01560, EC 3.5.4.4). Catalysed by adenosine deaminase: ADA (102044735); purine-nucleoside/S-methyl-5'-thioadenosine phosphorylase / adenosine deaminase: LACC1 (102039645); adenosine deaminase CECR1: ADA2 (102032071).
Step 5: Inosine <=> Hypoxanthine. Inosine + Orthophosphate <=> Hypoxanthine + alpha-D-Ribose 1-phosphate (R01863, EC 2.4.2.1). Catalysed by purine-nucleoside phosphorylase: PNP (102043070); purine-nucleoside/S-methyl-5'-thioadenosine phosphorylase / adenosine deaminase: LACC1.
Step 6: Hypoxanthine => Xanthine. Hypoxanthine + NAD+ + H2O <=> Xanthine + NADH + H+ (R01768, EC 1.17.1.4). Catalysed by xanthine dehydrogenase/oxidase: XDH (102040336). Alternatively: Hypoxanthine + Oxygen + H2O <=> Xanthine + Hydrogen peroxide (R01769, EC 1.17.3.2). Catalysed by xanthine dehydrogenase/oxidase: XDH.
Step 7: Xanthine => Urate. Xanthine + NAD+ + H2O <=> Urate + NADH + H+ (R02103, EC 1.17.1.4). Catalysed by xanthine dehydrogenase/oxidase: XDH. Alternatively: Xanthine + H2O + Oxygen <=> Urate + Hydrogen peroxide (R02107, EC 1.17.3.2). Catalysed by xanthine dehydrogenase/oxidase: XDH.

## Adenine ribonucleotide biosynthesis, IMP => ADP,ATP (module M00049, complete in this genome)
Step 1: IMP => N6-(1,2-Dicarboxyethyl)-AMP. GTP + IMP + L-Aspartate <=> GDP + Orthophosphate + N6-(1,2-Dicarboxyethyl)-AMP (R01135, EC 6.3.4.4). Catalysed by adenylosuccinate synthase: ADSS2 (102039338).
Step 2: N6-(1,2-Dicarboxyethyl)-AMP => AMP. N6-(1,2-Dicarboxyethyl)-AMP <=> Fumarate + AMP (R01083, EC 4.3.2.2). Catalysed by adenylosuccinate lyase: ADSL (102037486).
Step 3: AMP <=> ADP. ATP + AMP <=> 2 ADP (R00127, EC 2.7.4.3). Catalysed by adenylate kinase: AK5 (102032553), AK1 (102033716), AK7 (102035377), AK4 (102043262), AK2 (102043593), AK8 (102044628); adenylate kinase: AK6 (102038466); adenylate/nucleoside-diphosphate kinase: AK9 (102034664). Alternatively: Nucleoside triphosphate + AMP <=> NDP + ADP (R00333, EC 2.7.4.10). Catalysed by nucleoside-triphosphate--adenylate kinase: AK3 (102037617).
Step 4: ADP <=> ATP. ATP + NDP <=> ADP + Nucleoside triphosphate (R00331, EC 2.7.4.6). Catalysed by nucleoside-diphosphate kinase: NME7 (102031936), 102036711, 102039087, 102042573, NME6 (106632078); adenylate/nucleoside-diphosphate kinase: AK9.

## Guanine ribonucleotide biosynthesis, IMP => GDP,GTP (module M00050, complete in this genome)
Step 1: IMP => Xanthosine 5'-phosphate. IMP + NAD+ + H2O <=> Xanthosine 5'-phosphate + NADH + H+ (R01130, EC 1.1.1.205). Catalysed by IMP dehydrogenase: IMPDH2 (102039294).
Step 2: Xanthosine 5'-phosphate => GMP. ATP + Xanthosine 5'-phosphate + Ammonia <=> AMP + Diphosphate + GMP (R01230, EC 6.3.5.2). Catalysed by GMP synthase (glutamine-hydrolysing): GMPS (102033423). Alternatively: ATP + Xanthosine 5'-phosphate + L-Glutamine + H2O <=> AMP + Diphosphate + GMP + L-Glutamate (R01231, EC 6.3.5.2). Catalysed by GMP synthase (glutamine-hydrolysing): GMPS.
Step 3: GMP <=> GDP. ATP + GMP <=> ADP + GDP (R00332, EC 2.7.4.8). Catalysed by guanylate kinase: GUK1 (102042486).
Step 4: GDP <=> GTP. ATP + GDP <=> ADP + GTP (R00330, EC 2.7.4.6). Catalysed by nucleoside-diphosphate kinase: NME7, 102036711, 102039087, 102042573, NME6; adenylate/nucleoside-diphosphate kinase: AK9.

## Guanine ribonucleotide degradation, GMP => Urate (module M00959, complete in this genome)
Step 1: GMP => Guanosine. GMP + H2O <=> Guanosine + Orthophosphate (R01227, EC 3.1.3.5). Catalysed by 5'-nucleotidase: 102032932, NT5C, NT5M, NT5C2, NT5DC4, NT5C1A; 5'-nucleotidase: NT5E.
Step 2: Guanosine <=> Guanine. Guanosine + Orthophosphate <=> Guanine + alpha-D-Ribose 1-phosphate (R02147, EC 2.4.2.1). Catalysed by purine-nucleoside phosphorylase: PNP; purine-nucleoside/S-methyl-5'-thioadenosine phosphorylase / adenosine deaminase: LACC1.
Step 3: Guanine => Xanthine. Guanine + H2O <=> Xanthine + Ammonia (R01676, EC 3.5.4.3). Catalysed by guanine deaminase: GDA (102044298).
Step 4: Xanthine => Urate. Reaction R02103 (XDH), as in step 7 of module M00958. Alternatively: Reaction R02107 (XDH), as in step 7 of module M00958.

## Deoxyribonucleotide biosynthesis, ADP/GDP/CDP/UDP => dATP/dGTP/dCTP/dUTP (module M00053, complete in this genome)
Step 1: ADP => dADP. dADP + Thioredoxin disulfide + H2O <=> Thioredoxin + ADP (R02017, EC 1.17.4.1). Catalysed by ribonucleoside-diphosphate reductase subunit M1: RRM1 (102044314); ribonucleoside-diphosphate reductase subunit M2: RRM2 (102033491), RRM2B (102036141).
Step 2: dADP <=> dATP. ATP + dADP <=> ADP + dATP (R01137, EC 2.7.4.6). Catalysed by nucleoside-diphosphate kinase: NME7, 102036711, 102039087, 102042573, NME6; adenylate/nucleoside-diphosphate kinase: AK9.
Step 3: New starting compound: GDP => dGDP. dGDP + Thioredoxin disulfide + H2O <=> GDP + Thioredoxin (R02019, EC 1.17.4.1). Catalysed by ribonucleoside-diphosphate reductase subunit M1: RRM1; ribonucleoside-diphosphate reductase subunit M2: RRM2, RRM2B.
Step 4: dGDP <=> dGTP. ATP + dGDP <=> ADP + dGTP (R01857, EC 2.7.4.6). Catalysed by nucleoside-diphosphate kinase: NME7, 102036711, 102039087, 102042573, NME6; adenylate/nucleoside-diphosphate kinase: AK9.
Step 5: New starting compound: CDP => dCDP. dCDP + Thioredoxin disulfide + H2O <=> Thioredoxin + CDP (R02024, EC 1.17.4.1). Catalysed by ribonucleoside-diphosphate reductase subunit M1: RRM1; ribonucleoside-diphosphate reductase subunit M2: RRM2, RRM2B.
Step 6: dCDP => dCTP. ATP + dCDP <=> ADP + dCTP (R02326, EC 2.7.4.6). Catalysed by nucleoside-diphosphate kinase: NME7, 102036711, 102039087, 102042573, NME6; adenylate/nucleoside-diphosphate kinase: AK9.
Step 7: New starting compound: UDP => dUDP. dUDP + Thioredoxin disulfide + H2O <=> Thioredoxin + UDP (R02018, EC 1.17.4.1). Catalysed by ribonucleoside-diphosphate reductase subunit M1: RRM1; ribonucleoside-diphosphate reductase subunit M2: RRM2, RRM2B.
Step 8: dUDP => dUTP. ATP + dUDP <=> ADP + dUTP (R02331, EC 2.7.4.6). Catalysed by nucleoside-diphosphate kinase: NME7, 102036711, 102039087, 102042573, NME6; adenylate/nucleoside-diphosphate kinase: AK9.

## De novo purine biosynthesis, PRPP + glutamine => IMP (module M00048, partly present)
Step 1: 5-Phospho-alpha-D-ribose 1-diphosphate + L-Glutamine => 5-Phosphoribosylamine. 5-Phosphoribosylamine + Diphosphate + L-Glutamate <=> L-Glutamine + 5-Phospho-alpha-D-ribose 1-diphosphate + H2O (R01072, EC 2.4.2.14). Catalysed by amidophosphoribosyltransferase: PPAT (102043213).
Step 2: 5-Phosphoribosylamine => 5'-Phosphoribosylglycinamide. ATP + 5-Phosphoribosylamine + Glycine <=> ADP + Orthophosphate + 5'-Phosphoribosylglycinamide (R04144, EC 6.3.4.13). Catalysed by phosphoribosylamine--glycine ligase / phosphoribosylglycinamide formyltransferase / phosphoribosylformylglycinamidine cyclo-ligase: GART (102045486), 102045650.
Step 3: 5'-Phosphoribosylglycinamide => 5'-Phosphoribosyl-N-formylglycinamide. 10-Formyltetrahydrofolate + 5'-Phosphoribosylglycinamide <=> Tetrahydrofolate + 5'-Phosphoribosyl-N-formylglycinamide (R04325, EC 2.1.2.2). Catalysed by phosphoribosylamine--glycine ligase / phosphoribosylglycinamide formyltransferase / phosphoribosylformylglycinamidine cyclo-ligase: GART, 102045650.
Step 4: 5'-Phosphoribosyl-N-formylglycinamide => 2-(Formamido)-N1-(5'-phosphoribosyl)acetamidine. Reaction R04463. No gene is listed for this step.
Step 5: 2-(Formamido)-N1-(5'-phosphoribosyl)acetamidine => Aminoimidazole ribotide. ATP + 2-(Formamido)-N1-(5'-phosphoribosyl)acetamidine <=> ADP + Orthophosphate + Aminoimidazole ribotide (R04208, EC 6.3.3.1). Catalysed by phosphoribosylamine--glycine ligase / phosphoribosylglycinamide formyltransferase / phosphoribosylformylglycinamidine cyclo-ligase: GART, 102045650.
Step 6: Aminoimidazole ribotide => 5-Carboxyamino-1-(5-phospho-D-ribosyl)imidazole. Reaction R07404. No gene is listed for this step.
Step 7: 5-Carboxyamino-1-(5-phospho-D-ribosyl)imidazole <=> 1-(5-Phospho-D-ribosyl)-5-amino-4-imidazolecarboxylate. Reaction R07405. No gene is listed for this step.
* Alternative to steps 6-7: Aminoimidazole ribotide <=> 1-(5-Phospho-D-ribosyl)-5-amino-4-imidazolecarboxylate. 1-(5-Phospho-D-ribosyl)-5-amino-4-imidazolecarboxylate <=> Aminoimidazole ribotide + CO2 (R04209, EC 4.1.1.21). Catalysed by phosphoribosylaminoimidazole carboxylase / phosphoribosylaminoimidazole-succinocarboxamide synthase: 102043382, PAICS (102043552).
Step 8: 1-(5-Phospho-D-ribosyl)-5-amino-4-imidazolecarboxylate <=> 1-(5'-Phosphoribosyl)-5-amino-4-(N-succinocarboxamide)-imidazole. ATP + 1-(5-Phospho-D-ribosyl)-5-amino-4-imidazolecarboxylate + L-Aspartate <=> ADP + Orthophosphate + 1-(5'-Phosphoribosyl)-5-amino-4-(N-succinocarboxamide)-imidazole (R04591, EC 6.3.2.6). Catalysed by phosphoribosylaminoimidazole carboxylase / phosphoribosylaminoimidazole-succinocarboxamide synthase: 102043382, PAICS.
Step 9: 1-(5'-Phosphoribosyl)-5-amino-4-(N-succinocarboxamide)-imidazole <=> 1-(5'-Phosphoribosyl)-5-amino-4-imidazolecarboxamide. 1-(5'-Phosphoribosyl)-5-amino-4-(N-succinocarboxamide)-imidazole <=> Fumarate + 1-(5'-Phosphoribosyl)-5-amino-4-imidazolecarboxamide (R04559, EC 4.3.2.2). Catalysed by adenylosuccinate lyase: ADSL.
Step 10: 1-(5'-Phosphoribosyl)-5-amino-4-imidazolecarboxamide => 1-(5'-Phosphoribosyl)-5-formamido-4-imidazolecarboxamide. 10-Formyltetrahydrofolate + 1-(5'-Phosphoribosyl)-5-amino-4-imidazolecarboxamide <=> Tetrahydrofolate + 1-(5'-Phosphoribosyl)-5-formamido-4-imidazolecarboxamide (R04560, EC 2.1.2.3). Catalysed by phosphoribosylaminoimidazolecarboxamide formyltransferase / IMP cyclohydrolase: ATIC (102039672).
Step 11: 1-(5'-Phosphoribosyl)-5-formamido-4-imidazolecarboxamide <=> IMP. IMP + H2O <=> 1-(5'-Phosphoribosyl)-5-formamido-4-imidazolecarboxamide (R01127, EC 3.5.4.10). Catalysed by phosphoribosylaminoimidazolecarboxamide formyltransferase / IMP cyclohydrolase: ATIC.

## Further reactions
* Urate => 5-Hydroxyisourate. Urate + Oxygen + H2O <=> 5-Hydroxyisourate + Hydrogen peroxide (R02106, EC 1.7.3.3). Catalysed by urate oxidase: 102040716.
* 5-Hydroxyisourate => 5-Hydroxy-2-oxo-4-ureido-2,5-dihydro-1H-imidazole-5-carboxylate. 5-Hydroxyisourate + H2O <=> 5-Hydroxy-2-oxo-4-ureido-2,5-dihydro-1H-imidazole-5-carboxylate (R06601, EC 3.5.2.17). Catalysed by 5-hydroxyisourate hydrolase: 102039941.
* D-Ribose 5-phosphate => 5-Phospho-alpha-D-ribose 1-diphosphate. ATP + D-Ribose 5-phosphate <=> AMP + 5-Phospho-alpha-D-ribose 1-diphosphate (R01049, EC 2.7.6.1). Catalysed by ribose-phosphate pyrophosphokinase: PRPS1 (102035619), PRPS2 (102043504).
* 1-(5'-Phosphoribosyl)-5-amino-4-imidazolecarboxamide <=> 5-Amino-4-imidazolecarboxyamide. 1-(5'-Phosphoribosyl)-5-amino-4-imidazolecarboxamide + Diphosphate <=> 5-Amino-4-imidazolecarboxyamide + 5-Phospho-alpha-D-ribose 1-diphosphate (R04378, EC 2.4.2.7). Catalysed by adenine phosphoribosyltransferase: APRT (102037056).
* Hypoxanthine => IMP. IMP + Diphosphate <=> Hypoxanthine + 5-Phospho-alpha-D-ribose 1-diphosphate (R01132, EC 2.4.2.8). Catalysed by hypoxanthine phosphoribosyltransferase: HPRT1 (102039954).
* Adenine <=> Deoxyadenosine. Deoxyadenosine + Orthophosphate <=> Adenine + 2-Deoxy-D-ribose 1-phosphate (R02557, EC 2.4.2.1). Catalysed by purine-nucleoside phosphorylase: PNP.
* Deoxyadenosine => dAMP. ATP + Deoxyadenosine <=> ADP + dAMP (R02089, EC 2.7.1.76). Catalysed by deoxycitidine/deoxyadenosine/deoxyguanosine kinase: DCK (102035084), 102038779.
* dAMP <=> dADP. ATP + dAMP <=> ADP + dADP (R01547, EC 2.7.4.3). Catalysed by adenylate kinase: AK5, AK1, AK7, AK4, AK2, AK8; adenylate kinase: AK6; adenylate/nucleoside-diphosphate kinase: AK9.
* dAMP <=> Deoxyadenosine. dAMP + H2O <=> Deoxyadenosine + Orthophosphate (R02088, EC 3.1.3.5, 3.1.3.89). Catalysed by 5'-nucleotidase: 102032932, NT5C, NT5M, NT5C2, NT5DC4, NT5C1A; 5'-deoxynucleotidase: HDDC2 (102043173); 5'-nucleotidase: NT5E.
* Deoxyadenosine => Deoxyinosine. Deoxyadenosine + H2O <=> Deoxyinosine + Ammonia (R02556, EC 3.5.4.4). Catalysed by adenosine deaminase: ADA; adenosine deaminase CECR1: ADA2.
* Deoxyinosine <=> Hypoxanthine. Deoxyinosine + Orthophosphate <=> Hypoxanthine + 2-Deoxy-D-ribose 1-phosphate (R02748, EC 2.4.2.1). Catalysed by purine-nucleoside phosphorylase: PNP.
* Adenine => 8-Hydroxyadenine. Adenine + NAD+ + H2O <=> 8-Hydroxyadenine + NADH + H+ (R12987, EC 1.17.1.4). Catalysed by xanthine dehydrogenase/oxidase: XDH.
* 8-Hydroxyadenine => 2,8-Dihydroxyadenine. 8-Hydroxyadenine + NAD+ + H2O <=> 2,8-Dihydroxyadenine + NADH + H+ (R12988, EC 1.17.1.4). Catalysed by xanthine dehydrogenase/oxidase: XDH.
* 8-Hydroxyadenine => 2,8-Dihydroxyadenine. 8-Hydroxyadenine + H2O + Oxygen <=> 2,8-Dihydroxyadenine + Hydrogen peroxide (R12990, EC 1.17.3.2). Catalysed by xanthine dehydrogenase/oxidase: XDH.
* Adenine => 8-Hydroxyadenine. Adenine + H2O + Oxygen <=> 8-Hydroxyadenine + Hydrogen peroxide (R12989, EC 1.17.3.2). Catalysed by xanthine dehydrogenase/oxidase: XDH.
* AMP <=> Adenine. AMP + Diphosphate <=> Adenine + 5-Phospho-alpha-D-ribose 1-diphosphate (R00190, EC 2.4.2.7). Catalysed by adenine phosphoribosyltransferase: APRT.
* Adenosine <=> AMP. ATP + Adenosine <=> ADP + AMP (R00185, EC 2.7.1.20). Catalysed by adenosine kinase: ADK (102037356).
* Adenosine <=> Adenine. Adenosine + Orthophosphate <=> Adenine + alpha-D-Ribose 1-phosphate (R01561, EC 2.4.2.1). Catalysed by purine-nucleoside phosphorylase: PNP; purine-nucleoside/S-methyl-5'-thioadenosine phosphorylase / adenosine deaminase: LACC1.
* Xanthine => Xanthosine 5'-phosphate. Xanthosine 5'-phosphate + Diphosphate <=> Xanthine + 5-Phospho-alpha-D-ribose 1-diphosphate (R02142, EC 2.4.2.8). Catalysed by hypoxanthine phosphoribosyltransferase: HPRT1.
* Xanthosine 5'-phosphate => Xanthosine. Xanthosine 5'-phosphate + H2O <=> Xanthosine + Orthophosphate (R02719, EC 3.1.3.5). Catalysed by 5'-nucleotidase: 102032932, NT5C, NT5M, NT5C2, NT5DC4, NT5C1A; 5'-nucleotidase: NT5E.
* Xanthosine <=> Xanthine. Xanthosine + Orthophosphate <=> Xanthine + alpha-D-Ribose 1-phosphate (R02297, EC 2.4.2.1). Catalysed by purine-nucleoside phosphorylase: PNP.
* ADP => AMP. ADP + H2O <=> AMP + Orthophosphate (R00122, EC 3.6.1.5). Catalysed by apyrase: ENTPD3 (102034288), ENTPD8 (102040449), 102040618, 102040786, ENTPD1 (102043720).
* P1,P4-Bis(5'-adenosyl)tetraphosphate => ATP. P1,P4-Bis(5'-adenosyl)tetraphosphate + H2O <=> ATP + AMP (R00184, EC 3.6.1.17). Catalysed by bis(5'-nucleosidyl)-tetraphosphatase: NUDT2 (102037058).
* ATP => ADP. ATP + H2O <=> ADP + Orthophosphate (R00086, EC 3.6.1.15, 3.6.1.5, 3.6.1.-). Catalysed by adenosinetriphosphatase: ENTPD2 (102031893); apyrase: ENTPD3, ENTPD8, 102040618, 102040786, ENTPD1; nucleoside-triphosphatase: NTPCR (102042018).
* ATP => AMP. ATP + H2O <=> AMP + Diphosphate (R00087, EC 3.6.1.9). Catalysed by ectonucleotide pyrophosphatase/phosphodiesterase family member 1/3: ENPP3 (102041608), ENPP1 (102041643).
* ATP => 3',5'-Cyclic AMP. ATP <=> 3',5'-Cyclic AMP + Diphosphate (R00089, EC 4.6.1.1). Catalysed by adenylate cyclase 1: ADCY1 (102040399); adenylate cyclase 2: ADCY2 (102038853); adenylate cyclase 5: ADCY5 (102031760); adenylate cyclase 6: ADCY6 (102033025); adenylate cyclase 7: ADCY7 (102043194); adenylate cyclase 8: ADCY8 (102037430); adenylate cyclase 9: ADCY9 (102043312).
* 3',5'-Cyclic AMP => AMP. 3',5'-Cyclic AMP + H2O <=> AMP (R00191, EC 3.1.4.17, 3.1.4.53). Catalysed by cAMP-specific phosphodiesterase 4: PDE4B (102041934), PDE4C (102042000), PDE4D (102043690); cGMP-inhibited 3',5'-cyclic phosphodiesterase B: PDE3B (102035875); dual 3',5'-cyclic-AMP and -GMP phosphodiesterase 11: PDE11A (102044547); calcium/calmodulin-dependent 3',5'-cyclic nucleotide phosphodiesterase: 102032521, PDE1A (102038478), 102040408, PDE1C (102041411); cGMP-dependent 3',5'-cyclic phosphodiesterase: PDE2A (102032140); high affinity cAMP-specific 3',5'-cyclic phosphodiesterase 7: PDE7A (102037722), PDE7B (102039586); high affinity cAMP-specific and IBMX-insensitive 3',5'-cyclic phosphodiesterase 8: PDE8A (102034835), PDE8B (102042752); cAMP and cAMP-inhibited cGMP 3',5'-cyclic phosphodiesterase 10: PDE10A (102043447); cGMP-inhibited 3',5'-cyclic phosphodiesterase A: PDE3A (102041534).
* GMP => IMP. IMP + Ammonia + NADP+ <=> GMP + NADPH + H+ (R01134, EC 1.7.1.7). Catalysed by GMP reductase: GMPR (102035056).
* Guanine => GMP. GMP + Diphosphate <=> Guanine + 5-Phospho-alpha-D-ribose 1-diphosphate (R01229, EC 2.4.2.8). Catalysed by hypoxanthine phosphoribosyltransferase: HPRT1.
* GDP => GMP. GDP + H2O <=> GMP + Orthophosphate (R00328, EC 3.6.1.5, 3.6.1.6). Catalysed by apyrase: ENTPD3, ENTPD8, 102040618, 102040786, ENTPD1; ectonucleoside triphosphate diphosphohydrolase 5/6: ENTPD5 (102033650), ENTPD6 (102035287); soluble calcium-activated nucleotidase 1: CANT1 (102035478); ectonucleoside triphosphate diphosphohydrolase 4: ENTPD4 (102044536).
* dGTP => dGMP. dGTP + H2O <=> dGMP + Diphosphate (R01855, EC 3.6.1.-). Catalysed by XTP/dITP diphosphohydrolase: ITPA (102031902).
* dGMP <=> Deoxyguanosine. dGMP + H2O <=> Deoxyguanosine + Orthophosphate (R01968, EC 3.1.3.5, 3.1.3.89). Catalysed by 5'-nucleotidase: 102032932, NT5C, NT5M, NT5C2, NT5DC4, NT5C1A; 5'-deoxynucleotidase: HDDC2; 5'-nucleotidase: NT5E.
* Deoxyguanosine <=> dGMP. ATP + Deoxyguanosine <=> ADP + dGMP (R01967, EC 2.7.1.113). Catalysed by deoxycitidine/deoxyadenosine/deoxyguanosine kinase: DCK, 102038779.
* dGMP <=> dGDP. ATP + dGMP <=> ADP + dGDP (R02090, EC 2.7.4.8). Catalysed by guanylate kinase: GUK1.
* N6-Succino-2-amino-2'-deoxyadenylate => dZMP. N6-Succino-2-amino-2'-deoxyadenylate <=> dZMP + Fumarate (R12851, EC 4.3.2.2). Catalysed by adenylosuccinate lyase: ADSL.
* dZMP => dZDP. dZMP + ATP <=> dZDP + ADP (R12852, EC 2.7.4.8). Catalysed by guanylate kinase: GUK1.
* dZDP => dZTP. dZDP + ATP <=> dZTP + ADP (R12853, EC 2.7.4.6). Catalysed by nucleoside-diphosphate kinase: NME7, 102036711, 102039087, 102042573, NME6.
* Deoxyguanosine <=> Guanine. Deoxyguanosine + Orthophosphate <=> Guanine + 2-Deoxy-D-ribose 1-phosphate (R01969, EC 2.4.2.1). Catalysed by purine-nucleoside phosphorylase: PNP.
* GTP => GDP. GTP + H2O <=> GDP + Orthophosphate (R00335, EC 3.6.1.5). Catalysed by apyrase: ENTPD3, ENTPD8, 102040618, 102040786, ENTPD1.
* GTP => GMP. GTP + H2O <=> GMP + Diphosphate (R00426, EC 3.6.1.9). Catalysed by ectonucleotide pyrophosphatase/phosphodiesterase family member 1/3: ENPP3, ENPP1.
* Guanosine 3'-diphosphate 5'-triphosphate <=> Guanosine 3',5'-bis(diphosphate). Guanosine 3'-diphosphate 5'-triphosphate + H2O <=> Guanosine 3',5'-bis(diphosphate) + Orthophosphate (R03409, EC 3.6.1.11). Catalysed by exopolyphosphatase: PRUNE1 (102034706).
* GTP => 3',5'-Cyclic GMP. GTP <=> 3',5'-Cyclic GMP + Diphosphate (R00434, EC 4.6.1.1, 4.6.1.2). Catalysed by adenylate cyclase 1: ADCY1; adenylate cyclase 2: ADCY2; adenylate cyclase 5: ADCY5; adenylate cyclase 6: ADCY6; adenylate cyclase 7: ADCY7; adenylate cyclase 8: ADCY8; adenylate cyclase 9: ADCY9; guanylate cyclase soluble subunit alpha: GUCY1A1 (102043874), GUCY1A2 (102044723); guanylate cyclase soluble subunit beta: 102038841, GUCY1B1 (102043713); heat-stable enterotoxin receptor: GUCY2C (102042400); guanylate cyclase 2F: GUCY2F (102038803); atrial natriuretic peptide receptor 2: NPR2 (102039158), 102041232.
* 3',5'-Cyclic GMP => GMP. 3',5'-Cyclic GMP + H2O <=> GMP (R01234, EC 3.1.4.17, 3.1.4.35). Catalysed by cGMP-inhibited 3',5'-cyclic phosphodiesterase B: PDE3B; dual 3',5'-cyclic-AMP and -GMP phosphodiesterase 11: PDE11A; calcium/calmodulin-dependent 3',5'-cyclic nucleotide phosphodiesterase: 102032521, PDE1A, 102040408, PDE1C; rod cGMP-specific 3',5'-cyclic phosphodiesterase subunit beta: PDE6B (102044068); cone cGMP-specific 3',5'-cyclic phosphodiesterase subunit alpha': PDE6C (102031592); retinal rod rhodopsin-sensitive cGMP 3',5'-cyclic phosphodiesterase subunit delta: PDE6D (102042949); retinal rod rhodopsin-sensitive cGMP 3',5'-cyclic phosphodiesterase subunit gamma: PDE6G (102040132); retinal cone rhodopsin-sensitive cGMP 3',5'-cyclic phosphodiesterase subunit gamma: PDE6H (102041341); high affinity cGMP-specific 3',5'-cyclic phosphodiesterase 9: PDE9A (102034638); cGMP-specific 3',5'-cyclic phosphodiesterase: PDE5A (102031849); cGMP-dependent 3',5'-cyclic phosphodiesterase: PDE2A; cAMP and cAMP-inhibited cGMP 3',5'-cyclic phosphodiesterase 10: PDE10A; cGMP-inhibited 3',5'-cyclic phosphodiesterase A: PDE3A.
* GTP => P1,P4-Bis(5'-guanosyl) tetraphosphate. P1,P4-Bis(5'-guanosyl) tetraphosphate + H2O <=> GTP + GMP (R01232, EC 3.6.1.17). Catalysed by bis(5'-nucleosidyl)-tetraphosphatase: NUDT2.
* P1,P3-Bis(5'-adenosyl) triphosphate => ADP. P1,P3-Bis(5'-adenosyl) triphosphate + H2O <=> ADP + AMP (R00187, EC 3.6.1.29). Catalysed by bis(5'-adenosyl)-triphosphatase: FHIT (102043890); ectonucleotide pyrophosphatase/phosphodiesterase family member 4: ENPP4 (102041710).
* ITP => IDP. ITP + H2O <=> IDP + Orthophosphate (R00719, EC 3.6.1.5). Catalysed by apyrase: ENTPD3, ENTPD8, 102040618, 102040786, ENTPD1.
* IDP <=> ITP. ATP + IDP <=> ADP + ITP (R00722, EC 2.7.4.6). Catalysed by nucleoside-diphosphate kinase: NME7, 102036711, 102039087, 102042573, NME6; adenylate/nucleoside-diphosphate kinase: AK9.
* ITP => IMP. ITP + H2O <=> IMP + Diphosphate (R00720, EC 3.6.1.66). Catalysed by XTP/dITP diphosphohydrolase: ITPA.
* IDP => IMP. IDP + H2O <=> IMP + Orthophosphate (R00961, EC 3.6.1.5, 3.6.1.6). Catalysed by apyrase: ENTPD3, ENTPD8, 102040618, 102040786, ENTPD1; ectonucleoside triphosphate diphosphohydrolase 5/6: ENTPD5, ENTPD6; soluble calcium-activated nucleotidase 1: CANT1; ectonucleoside triphosphate diphosphohydrolase 4: ENTPD4.
* ADP-ribose => D-Ribose 5-phosphate. ADP-ribose + H2O <=> AMP + D-Ribose 5-phosphate (R01054, EC 3.6.1.13, 3.6.1.53). Catalysed by manganese-dependent ADP-ribose/CDP-alcohol diphosphatase: ADPRM (102037693); ADP-ribose diphosphatase / 8-oxo-dGDP phosphatase / ADP-D-ribose pyrophosphorylase: NUDT5 (102042579); ADP-ribose diphosphatase: NUDT9 (102036516).
* alpha-D-Ribose 1-phosphate <=> D-Ribose 5-phosphate (R01057, EC 5.4.2.2, 5.4.2.7). Catalysed by phosphoglucomutase: PGM1 (102041112); phosphoglucomutase / phosphopentomutase: PGM2 (102037639).
* P1,P4-Bis(5'-xanthosyl) tetraphosphate => XTP. P1,P4-Bis(5'-xanthosyl) tetraphosphate + H2O <=> XTP + Xanthosine 5'-phosphate (R02805, EC 3.6.1.17). Catalysed by bis(5'-nucleosidyl)-tetraphosphatase: NUDT2.
* XTP => Xanthosine 5'-phosphate. XTP + H2O <=> Xanthosine 5'-phosphate + Diphosphate (R02720, EC 3.6.1.66). Catalysed by XTP/dITP diphosphohydrolase: ITPA.
* dIDP <=> dITP. ATP + dIDP <=> ADP + dITP (R03530, EC 2.7.4.6). Catalysed by nucleoside-diphosphate kinase: NME7, 102036711, 102039087, 102042573, NME6; adenylate/nucleoside-diphosphate kinase: AK9.
* dITP => 2'-Deoxyinosine 5'-phosphate. dITP + H2O <=> 2'-Deoxyinosine 5'-phosphate + Diphosphate (R03531, EC 3.6.1.66). Catalysed by XTP/dITP diphosphohydrolase: ITPA.
* Sulfate => Adenylyl sulfate. ATP + Sulfate <=> Diphosphate + Adenylyl sulfate (R00529, EC 2.7.7.4). Catalysed by 3'-phosphoadenosine 5'-phosphosulfate synthase: PAPSS1 (102035778), PAPSS2 (102040745).
* Adenylyl sulfate => 3'-Phosphoadenylyl sulfate. ATP + Adenylyl sulfate <=> ADP + 3'-Phosphoadenylyl sulfate (R00509, EC 2.7.1.25). Catalysed by 3'-phosphoadenosine 5'-phosphosulfate synthase: PAPSS1, PAPSS2.

## Modules complete in this genome
* Adenine ribonucleotide biosynthesis, IMP => ADP,ATP (M00049)
* Guanine ribonucleotide biosynthesis, IMP => GDP,GTP (M00050)
* Deoxyribonucleotide biosynthesis, ADP/GDP/CDP/UDP => dATP/dGTP/dCTP/dUTP (M00053)
* PRPP biosynthesis, ribose-5P => PRPP (M00005)
* Guanine ribonucleotide degradation, GMP => Urate (M00959)
* Adenine ribonucleotide degradation, AMP => Urate (M00958)
